Glyoxylate and dicarboxylate metabolism - Rhizobium oryzihabitans
KEGG pathway roy00630
Organism: Rhizobium oryzihabitans (Prokaryotes > Bacteria > Alphaproteobacteria > Rhizobium)
The steps and any description are KEGG's general ones. This genome's genes are matched to them by orthology.
Class: Metabolism > Carbohydrate metabolism

Glyoxylate cycle (module M00012, complete in this genome):
1. Acetyl-CoA + Oxaloacetate <=> Citrate. Citrate + CoA <=> Acetyl-CoA + H2O + Oxaloacetate (R00351, EC 2.3.3.1). Catalysed by citrate synthase: gltA (G3A56_03980).
2. Citrate <=> cis-Aconitate. Citrate <=> cis-Aconitate + H2O (R01325, EC 4.2.1.3). Catalysed by aconitate hydratase 2 / 2-methylisocitrate dehydratase: G3A56_23410; aconitate hydratase A / 2-methylisocitrate dehydratase: acnA (G3A56_12345).
3. cis-Aconitate <=> Isocitrate. Isocitrate <=> cis-Aconitate + H2O (R01900, EC 4.2.1.3). Catalysed by aconitate hydratase 2 / 2-methylisocitrate dehydratase: G3A56_23410; aconitate hydratase A / 2-methylisocitrate dehydratase: acnA.
4. Isocitrate => Glyoxylate. Isocitrate <=> Succinate + Glyoxylate (R00479, EC 4.1.3.1). Catalysed by isocitrate/methylisocitrate lyase: aceA (G3A56_08050).
5. Acetyl-CoA + Glyoxylate <=> (S)-Malate. (S)-Malate + CoA <=> Acetyl-CoA + H2O + Glyoxylate (R00472, EC 2.3.3.9). Catalysed by malate synthase: G3A56_11380.
6. (S)-Malate <=> Oxaloacetate. (S)-Malate + NAD+ <=> Oxaloacetate + NADH + H+ (R00342, EC 1.1.1.37). Catalysed by malate dehydrogenase: mdh (G3A56_12580).

Propanoyl-CoA metabolism, propanoyl-CoA => succinyl-CoA (module M00741, complete in this genome):
1. Propanoyl-CoA => (S)-Methylmalonyl-CoA. ATP + Propanoyl-CoA + HCO3- <=> ADP + Orthophosphate + (S)-Methylmalonyl-CoA (R01859, EC 6.4.1.3). Catalysed by propionyl-CoA carboxylase alpha subunit: G3A56_19695; propionyl-CoA carboxylase beta subunit: G3A56_19710; acetyl-CoA/propionyl-CoA/long-chain acyl-CoA carboxylase, biotin carboxylase, biotin carboxyl carrier protein: G3A56_21570.
2. (S)-Methylmalonyl-CoA => (R)-Methylmalonyl-CoA. (R)-Methylmalonyl-CoA <=> (S)-Methylmalonyl-CoA (R02765, EC 5.1.99.1). Catalysed by methylmalonyl-CoA/ethylmalonyl-CoA epimerase: mce (G3A56_19685).
3. (R)-Methylmalonyl-CoA <=> Succinyl-CoA (R00833, EC 5.4.99.2). Catalysed by methylmalonyl-CoA mutase: scpA (G3A56_19690).

Ethylmalonyl pathway (module M00373, partly present):
1. Acetyl-CoA => Acetoacetyl-CoA. 2 Acetyl-CoA <=> CoA + Acetoacetyl-CoA (R00238, EC 2.3.1.9). Catalysed by acetyl-CoA C-acetyltransferase: G3A56_08570, G3A56_11950, G3A56_19180.
2. Acetoacetyl-CoA => (R)-3-Hydroxybutanoyl-CoA. (R)-3-Hydroxybutanoyl-CoA + NADP+ <=> Acetoacetyl-CoA + NADPH + H+ (R01977, EC 1.1.1.36). Catalysed by acetoacetyl-CoA reductase: phbB (G3A56_11945).
3. (R)-3-Hydroxybutanoyl-CoA => Crotonoyl-CoA. (R)-3-Hydroxybutanoyl-CoA <=> Crotonoyl-CoA + H2O (R03027, EC 4.2.1.55). Catalysed by 3-hydroxybutyryl-CoA dehydratase: G3A56_21005, G3A56_21010.
4. Crotonoyl-CoA => (2S)-Ethylmalonyl-CoA. Reaction R09291. No gene is listed for this step.
5. (2S)-Ethylmalonyl-CoA <=> (2R)-Ethylmalonyl-CoA (R09979, EC 5.1.99.1). Catalysed by methylmalonyl-CoA/ethylmalonyl-CoA epimerase: mce.
6. (2R)-Ethylmalonyl-CoA => (2S)-Methylsuccinyl-CoA. Reaction R09292. No gene is listed for this step.
7. (2S)-Methylsuccinyl-CoA => 2-Methylfumaryl-CoA. Reaction R09293. No gene is listed for this step.
8. 2-Methylfumaryl-CoA => L-erythro-3-Methylmalyl-CoA. Reaction R05076. No gene is listed for this step.
9. L-erythro-3-Methylmalyl-CoA => Propanoyl-CoA + Glyoxylate. Reaction R00934. No gene is listed for this step.
10. Glyoxylate <=> L-Malyl-CoA. Reaction R00473. No gene is listed for this step.
11. L-Malyl-CoA => (S)-Malate. Reaction R10612. No gene is listed for this step.
12. From the product of step 9: Propanoyl-CoA => (S)-Methylmalonyl-CoA. Reaction R01859 (G3A56_19695, G3A56_19710, G3A56_21570), as in step 1 of module M00741.
13. (S)-Methylmalonyl-CoA => (R)-Methylmalonyl-CoA. Reaction R02765 (mce), as in step 2 of module M00741.
14. (R)-Methylmalonyl-CoA => Succinyl-CoA. Reaction R00833 (scpA), as in step 3 of module M00741.

Further reactions:
  2-Phosphoglycolate => Glycolate. 2-Phosphoglycolate + H2O <=> Glycolate + Orthophosphate (R01334, EC 3.1.3.18). Catalysed by phosphoglycolate phosphatase: G3A56_03740, G3A56_07605.
  Glycolate + Oxygen <=> Glyoxylate + Hydrogen peroxide (R00475, EC 1.1.3.15). Catalysed by glycolate dehydrogenase FAD-linked subunit: G3A56_07780; glycolate dehydrogenase FAD-binding subunit: glcE (G3A56_07775); glycolate dehydrogenase iron-sulfur subunit: glcF (G3A56_07770).
  Hydrogen peroxide => Oxygen. 2 Hydrogen peroxide <=> Oxygen + 2 H2O (R00009, EC 1.11.1.6). Catalysed by catalase: G3A56_16505.
  Glycine => L-Serine. 5,10-Methylenetetrahydrofolate + Glycine + H2O <=> Tetrahydrofolate + L-Serine (R00945, EC 2.1.2.1). Catalysed by glycine hydroxymethyltransferase: G3A56_04990, G3A56_25800.
  Hydroxypyruvate => D-Glycerate. D-Glycerate + NAD+ <=> Hydroxypyruvate + NADH + H+ (R01388, EC 1.1.1.26, 1.1.1.81). Catalysed by glyoxylate reductase: G3A56_11245; glyoxylate/hydroxypyruvate reductase: G3A56_18805, G3A56_22430.
  Hydroxypyruvate => D-Glycerate. D-Glycerate + NADP+ <=> Hydroxypyruvate + NADPH + H+ (R01392, EC 1.1.1.79, 1.1.1.81). Catalysed by glyoxylate/hydroxypyruvate reductase: G3A56_18805, G3A56_22430.
  Glycine => Ammonia. Glycine + Tetrahydrofolate + NAD+ <=> 5,10-Methylenetetrahydrofolate + Ammonia + CO2 + NADH + H+ (R01221, EC 1.4.1.27). Catalysed by glycine cleavage system P protein (glycine dehydrogenase): gcvP (G3A56_03785); dihydrolipoyl dehydrogenase: lpdA (G3A56_03920), G3A56_12615; glycine cleavage system T protein (aminomethyltransferase): gcvT (G3A56_03775); glycine cleavage system H protein: gcvH (G3A56_03780).
  Glycolate <=> Glyoxylate. Glycolate + NADP+ <=> Glyoxylate + NADPH + H+ (R00465, EC 1.1.1.79). Catalysed by glyoxylate/hydroxypyruvate reductase: G3A56_18805, G3A56_22430.
  Glycolate => Glyoxylate. Glycolate + Acceptor <=> Glyoxylate + Reduced acceptor (R00476, EC 1.1.99.14). Catalysed by glycolate dehydrogenase FAD-linked subunit: G3A56_07780; glycolate dehydrogenase FAD-binding subunit: glcE; glycolate dehydrogenase iron-sulfur subunit: glcF.
  Glycolate <=> Glyoxylate. Glycolate + NAD+ <=> Glyoxylate + NADH + H+ (R00717, EC 1.1.1.26). Catalysed by glyoxylate reductase: G3A56_11245.
  L-Glutamate => L-Glutamine. ATP + L-Glutamate + Ammonia <=> ADP + Orthophosphate + L-Glutamine (R00253, EC 6.3.1.2). Catalysed by glutamine synthetase: glnA (G3A56_01245), G3A56_08075, G3A56_10540, G3A56_13885, G3A56_15245.
  D-Glycerate <=> 2-Hydroxy-3-oxopropanoate. D-Glycerate + NAD+ <=> 2-Hydroxy-3-oxopropanoate + NADH + H+ (R01745, EC 1.1.1.60). Catalysed by 2-hydroxy-3-oxopropionate reductase: G3A56_12105, G3A56_17425.
  D-Glycerate <=> 2-Hydroxy-3-oxopropanoate. D-Glycerate + NADP+ <=> 2-Hydroxy-3-oxopropanoate + NADPH + H+ (R01747, EC 1.1.1.60). Catalysed by 2-hydroxy-3-oxopropionate reductase: G3A56_12105, G3A56_17425.
  D-Glycerate => 2-Phospho-D-glycerate. D-Glycerate + ATP <=> 2-Phospho-D-glycerate + ADP (R08572, EC 2.7.1.165). Catalysed by glycerate 2-kinase: G3A56_17880.
  Acetate => Acetyl-CoA. ATP + Acetate + CoA <=> AMP + Diphosphate + Acetyl-CoA (R00235, EC 6.2.1.1). Catalysed by acetyl-CoA synthetase: acs (G3A56_12065).
  4-Hydroxy-2-oxoglutarate <=> Pyruvate + Glyoxylate (R00470, EC 4.1.3.42). Catalysed by 2-dehydro-3-deoxyphosphogluconate aldolase / (4S)-4-hydroxy-2-oxoglutarate aldolase: G3A56_24315.
  N-Formylderivatives => Formate. N-Formyl-L-glutamate + H2O <=> Formate + L-Glutamate (R00525, EC 3.5.1.68). Catalysed by N-formylglutamate deformylase: hutG (G3A56_21660).
  N-Formylderivatives => Formate. 10-Formyltetrahydrofolate + H2O <=> Formate + Tetrahydrofolate (R00944, EC 3.5.1.10). Catalysed by formyltetrahydrofolate deformylase: purU (G3A56_13650), purU (G3A56_25810).
  meso-Tartaric acid <=> 2-Hydroxy-3-oxosuccinate. meso-Tartaric acid + NAD+ <=> 2-Hydroxy-3-oxosuccinate + NADH + H+ (R02545, EC 1.1.1.93). Catalysed by tartrate dehydrogenase/decarboxylase / D-malate dehydrogenase: G3A56_18820.
  (R,R)-Tartaric acid <=> 2-Hydroxy-3-oxosuccinate. (R,R)-Tartaric acid + NAD+ <=> 2-Hydroxy-3-oxosuccinate + NADH + H+ (R06180, EC 1.1.1.93). Catalysed by tartrate dehydrogenase/decarboxylase / D-malate dehydrogenase: G3A56_18820.

Modules complete in this genome:
  Glyoxylate cycle (M00012)
  Propanoyl-CoA metabolism, propanoyl-CoA => succinyl-CoA (M00741)
  Glycine cleavage system (M00621)
